# Staphylococcus aureus FDAARGOS_48

Carbohydrate-active enzymes of this genome, by CAZy family (locus or protein name [GenBank protein]).
Taxonomy ID: 1280
Lineage: cellular organisms; Bacteria; Bacillati; Bacillota; Bacilli; Caryophanales; Staphylococcaceae; Staphylococcus
Glycoside Hydrolases (GH) in 15 proteins; GlycosylTransferases (GT) in 22 proteins; Polysaccharide Lyases (PL) in 1 proteins; Carbohydrate Esterases (CE) in 2 proteins; Carbohydrate-Binding Modules (CBM) in 6 proteins

GH1 (2): RL06_04055 (LacG) [AVG49217.1]; RL06_08165 [AVG49971.1]
GH13 (2): RL06_00210 [AVG48545.1]; RL06_09540 (TreC) [AVG50228.1]
GH32 (1): RL06_03195 [AVG49066.1]
GH73 (5): RL06_11820 [AVG50641.1]; RL06_06580 [AVG49682.1]; RL06_04680 [AVG51232.1]; RL06_12570 [AVG50785.1]; RL06_01585 [AVG48807.1]
GH170 (1): RL06_07760 [AVG51264.1]
GHnc (4): RL06_06145 [AVG49601.1]; RL06_02820 [AVG48996.1]; RL06_08765 [AVG50085.1]; RL06_03530 [AVG49123.1]
GT2 (5): RL06_08120 [AVG49963.1]; RL06_06115 [AVG49596.1]; RL06_10855 [AVG50458.1]; RL06_10525 [AVG50394.1]; RL06_06690 (PgaC) [AVG49704.1]
GT4 (8): RL06_12475 (fragment) [AVG50766.1]; RL06_10140 [AVG50323.1]; RL06_07610 [AVG49870.1]; RL06_06600 (GtfA) [AVG49686.1]; RL06_07595 [AVG49867.1]; RL06_14790 (BshA) [AVG51196.1]; RL06_07455 [AVG49839.1]; RL06_10135 [AVG50322.1]
GT8 (1): RL06_06595 (GtfB) [AVG49685.1]
GT26 (1): RL06_10505 [AVG50390.1]
GT28 (2): RL06_12365 [AVG50748.1]; RL06_14585 [AVG51157.1]
GT51 (3): RL06_01350 [AVG48762.1]; RL06_14750 [AVG51188.1]; RL06_02305 [AVG48904.1]
GT119 (2): RL06_12890 [AVG50845.1]; RL06_03455 [AVG49111.1]
PL8 (1): RL06_04125 [AVG49230.1]
CE4 (1): RL06_06700 (IcaB) [AVG49706.1]
CE9 (1): RL06_10840 (NagA) [AVG50455.1]
CBM50 (4): RL06_00075 [AVG48519.1]; RL06_07345 (SpA) [AVG49818.1]; RL06_13630 [AVG50981.1]; RL06_11150 [AVG50515.1]
CBM50+CBM50 (1): RL06_10655 [AVG50420.1]
CBM50+CBM50+CBM50 (1): RL06_09485 [AVG50218.1]